A KEGG organism pathway
Organism: Candidatus Doolittlea endobia (Prokaryotes > Bacteria > Enterobacteria > Doolittlea)
The steps and any description are KEGG's general ones. This genome's genes are matched to them by orthology.

Genes:
- hfq (MHIR_DE00238): RNA-binding protein Hfq [K03666]
- trpE (MHIR_DE00325): Anthranilate synthase component 1 [K01657; EC 4.1.3.27]
- trpG (MHIR_DE00324): Anthranilate synthase component 2 [K01658; EC 4.1.3.27]
- zur (MHIR_DE00440): Zinc uptake regulation protein [K09823]
- yidC (MHIR_DE00268): Membrane protein insertase YidC [K03217]
- secE (MHIR_DE00384): Protein translocase subunit SecE [K03073]
- secG (MHIR_DE00469): Protein-export membrane protein SecG [K03075]
- secY (MHIR_DE00568): Protein translocase subunit SecY [K03076]
- yajC (MHIR_DE00158): preprotein translocase subunit YajC [K03210]
- secA (MHIR_DE00127): Protein translocase subunit SecA [K03070; EC 7.4.2.8]
- ftsY (MHIR_DE00506): Signal recognition particle receptor FtsY [K03110]
- secB (MHIR_DE00415): Protein-export protein SecB [K03071]
- ffh (MHIR_DE00025): Signal recognition particle protein [K03106; EC 3.6.5.4]

This pathway is Quorum sensing - Candidatus Doolittlea endobia.
KEGG pathway den02024
Class: Cellular Processes > Cellular community - prokaryotes

Quorum sensing (QS) is a regulatory system that allows bacteria to share information about cell density and adjust gene expression accordingly. All QS bacteria produce and release chemical signal molecules called autoinducers (AIs) that increase in concentration as a function of cell density. The most commonly studied AIs belong to one of the following three categories: acylated homoserine lactones, also referred to as AI-1, used by Gram-negative bacteria; peptide signals, used by Gram-positive bacteria; and AI-2, used by both Gram-negative and Gram-positive bacteria. QS can be divided into at least 4 steps: production of AIs by the bacterial cell; release of AIs, either actively or passively, into the surrounding environment; recognition of AIs by specific receptors; and leading to changes in gene regulation once they exceed a threshold concentration. The processes controlled by QS include virulence, competence, conjugation, antibiotic production, motility, sporulation, and biofilm formation.
